One subsystem of EMBL GEMs Desulfarculus baarsii DSM 2075, a genome-scale metabolic model of Desulfarculus baarsii DSM 2075: 7 reactions and 10 genes.
The model file names no subsystems; reactions are grouped by the subsystem or pathway that their identifiers have in BiGG, VMH, KEGG or MetaCyc, so a group may be only a fragment of its pathway.

- Acetate + ATP <=> Acetyl phosphate + ADP in the cytosol. Acetate kinase (EC 2.7.2.15), encoded by WP_013258200.1.
- Acetyl-CoA + Phosphate <=> Acetyl phosphate + Coenzyme A in the cytosol. Phosphotransacetylase (EC 2.3.1.8), encoded by WP_013258201.1.
- Acetate + ATP + Coenzyme A => Acetyl-CoA + AMP + Diphosphate in the cytosol. Acetyl-CoA synthetase (EC 6.2.1.1), encoded by WP_013257294.1 or WP_013257412.1 or WP_013258928.1 or WP_013259976.1.
- Ethanol + Nicotinamide adenine dinucleotide <=> Acetaldehyde + H+ + Nicotinamide adenine dinucleotide - reduced in the cytosol. Alcohol dehydrogenase (ethanol) (EC 1.1.1.71), encoded by WP_013257536.1.
- L-Lactate <=> D-Lactate in the cytosol. Lactate racemase (EC 5.1.2.1), encoded by WP_050762226.1.
- Reduced glutathione + D-Lactaldehyde + Nicotinamide adenine dinucleotide <=> H+ + (R)-S-Lactoylglutathione + Nicotinamide adenine dinucleotide - reduced in the cytosol. D-Lactaldehyde NAD+ oxidoreductase (glutathione-formylating), no gene assigned.
- H+ + Oxaloacetate => CO2 + Pyruvate in the cytosol. Oxaloacetate decarboxylase (EC 4.1.1.3), encoded by WP_013258189.1 or (WP_013258189.1 and WP_013259414.1).

Genes: WP_013258200.1, WP_013257294.1, WP_013257412.1, WP_013258928.1, WP_013259976.1, WP_013257536.1, WP_050762226.1, WP_013258189.1, WP_013259414.1, WP_013258201.1

Subsystem: Pyruvate metabolism